UMP biosynthesis via salvage pathway in Dothistroma septosporum NZE10

Class: Pyrimidine metabolism. Proteins placed by automatic annotation (unreviewed entries).

Sub-pathway: UMP from uridine
Step 1 of 1: uridine/cytidine kinase (EC 2.7.1.48). Genes: DOTSEDRAFT_74179 (N1PGS0)
  uridine + ATP = UMP + ADP + H(+) [RHEA:16825]
  cytidine + ATP = CMP + ADP + H(+) [RHEA:24674]
